One subsystem of AGORA2 Bacteroides thetaiotaomicron ERR1022459, a genome-scale metabolic model of Bacteroides thetaiotaomicron ERR1022459, version 2.01: 17 reactions and 17 genes.

reaction | equation | compartment | EC | gene rule | PMID
O-Acetyl-L-homoserine acetate-lyase | O-Acetyl-L-homoserine + Reduced thioredoxin + thiosulfate(2-) <-> Acetate + H+ + L-homocysteine + Sulfite + Oxidized thioredoxin | cytosol | 2.5.1.49 | ERR1022459.contigs.RAST.CDS.959 or ERR1022459.contigs.RAST.CDS.754 | -
cysteine synthase (Thiosulfate) | O-Acetyl-L-serine + Reduced thioredoxin + thiosulfate(2-) <-> Acetate + L-cysteine + H+ + Sulfite + Oxidized thioredoxin | cytosol | 2.5.1.47 | ERR1022459.contigs.RAST.CDS.4788 or ERR1022459.contigs.RAST.CDS.2412 | -
Cysteine Desulfhydrase | L-cysteine + H2O -> Hydrogen sulfide + Ammonium + Pyruvate | cytosol | 4.4.1.1 | ERR1022459.contigs.RAST.CDS.1594 or ERR1022459.contigs.RAST.CDS.3229 | -
O-acetylhomoserine (thiol)-lyase | O-Acetyl-L-homoserine + Hydrogen sulfide -> Acetate + H+ + L-homocysteine | cytosol | 2.5.1.49 | ERR1022459.contigs.RAST.CDS.959 or ERR1022459.contigs.RAST.CDS.754 | -
Adenosylhomocysteinase | S-Adenosyl-L-homocysteine + H2O <-> Adenosine + L-homocysteine | cytosol | 3.3.1.1 | ERR1022459.contigs.RAST.CDS.1891 | -
homocysteine S-methyltransferase | S-Adenosyl-L-methionine + L-homocysteine -> S-Adenosyl-L-homocysteine + H+ + L-methionine | cytosol | 2.1.1.10 | ERR1022459.contigs.RAST.CDS.1584 | -
S-adenosylhomocysteine nucleosidase reversible | S-Adenosyl-L-homocysteine + H2O <-> Adenine + S-Ribosyl-L-homocysteine | cytosol | 3.2.2.9 | ERR1022459.contigs.RAST.CDS.3741 and ERR1022459.contigs.RAST.CDS.3741 | -
Methionine Adenosyltransferase | ATP + H2O + L-methionine -> S-Adenosyl-L-methionine + phosphate + Diphosphate | cytosol | 2.5.1.6 | ERR1022459.contigs.RAST.CDS.4696 | -
L-methionine-S-oxide reductase, reversible | L-Methionine Sulfoxide + Reduced thioredoxin <-> H2O + L-methionine + Oxidized thioredoxin | cytosol | 1.8.4.13, 1.8.4.14 | ERR1022459.contigs.RAST.CDS.1040 | -
5-MethyltetrahydrofolateL-homocysteine S-methyltransferase | 5-Methyltetrahydrofolate + L-homocysteine <-> H+ + L-methionine + 5,6,7,8-Tetrahydrofolate | cytosol | 2.1.1.13 | (ERR1022459.contigs.RAST.CDS.4167 or ERR1022459.contigs.RAST.CDS.4215) or ERR1022459.contigs.RAST.CDS.4311 | -
Homocysteine Methyltransferase | L-homocysteine + S-Methyl-L-methionine -> H+ + 2 L-methionine | cytosol | 2.1.1.10 | ERR1022459.contigs.RAST.CDS.1584 | -
cysteine synthase | O-Acetyl-L-serine + Hydrogen sulfide -> Acetate + L-cysteine + H+ | cytosol | 2.5.1.47 | ERR1022459.contigs.RAST.CDS.4788 or ERR1022459.contigs.RAST.CDS.2412 | -
O-succinylhomoserine lyase (H2S), irreversible | Hydrogen sulfide + O-Succinyl-L-homoserine -> H+ + L-homocysteine + Succinate | cytosol | 4.2.99.9 | ERR1022459.contigs.RAST.CDS.754 or ERR1022459.contigs.RAST.CDS.959 | -
cystathionine b-lyase | L-cystathionine + H2O -> L-homocysteine + Ammonium + Pyruvate | cytosol | 4.4.1.8 | ERR1022459.contigs.RAST.CDS.1594 or ERR1022459.contigs.RAST.CDS.3229 | -
homoserine O-succinyltransferase | L-homoserine + Succinyl-CoA -> CoA + O-Succinyl-L-homoserine | cytosol | 2.3.1.46 | ERR1022459.contigs.RAST.CDS.781 | -
Serine acetyltransferase (EC 2.3.1.30) | Acetyl-CoA + L-serine -> O-Acetyl-L-serine + CoA | cytosol | 2.3.1.30 | ERR1022459.contigs.RAST.CDS.4657 | -
L-Serine Ammonia-Lyase Ec:4.3.1.17 | L-serine -> Ammonium + Pyruvate | cytosol | 4.3.1.17 | ERR1022459.contigs.RAST.CDS.3940 and ERR1022459.contigs.RAST.CDS.3940 | -

Subsystem: Methionine and cysteine metabolism